Pentose phosphate pathway in Haloferax volcanii DS2

Class: Carbohydrate degradation. Proteins placed by automatic annotation (unreviewed entries).

Sub-pathway: D-ribose 5-phosphate from D-ribulose 5-phosphate (non-oxidative stage)
Step 1 of 1: ribose-5-phosphate isomerase (EC 5.3.1.6). Genes: rpiA (HVO_0195, D4GZD9)
  aldehydo-D-ribose 5-phosphate = D-ribulose 5-phosphate [RHEA:14657]
